MapMan bin: Protein homeostasis > ubiquitin-proteasome system > ubiquitin-fold protein deconjugation > SUMO deconjugation > protease (ELS)
Species: Cucumis sativus L.
Database: MapMan bin assignment (PLAZA 5.0)
Identifier: 19.2.3.2.1
Parent bin: Protein homeostasis > ubiquitin-proteasome system > ubiquitin-fold protein deconjugation > SUMO deconjugation

Genes assigned to this bin (1):
- CsaV3_6G022290
